A KEGG organism pathway
Organism: Papilio xuthus (Asian swallowtail) (Eukaryotes > Animals > Insects > Lepidoptera)
Genes are placed on KEGG's reference pathway by orthology. The organism may not use every step.

## Interactions and regulation (reference wiring, genes placed by orthology)
* Key: -> activation, -| inhibition, => induced expression, =| repressed expression, --- binding, -+- dissociation, ..> indirect effect, -/- lost interaction, ... state change.
* Fng -> N (inhibition)
* N is linked to Su(H) via Notch intracellular domain
* Su(H) --- Bx42
* Su(H) => Hey
* Delta -> N
* Ser -> N (inhibition)
* Tace -> N
* numb -| N
* the complex of aph-1 + Psn + pen-2 + Nct -> N
* nej/Gcn5 -> Su(H)
* dsh -| N
* spen -| Su(H)
* the complex of HDAC1 + CtBP + H -| Su(H)
* the complex of HDAC1 + Gro/106119488 [GRO] + H -| Su(H)
* the complex of HDAC1 + 106128482 [CIR] -| Su(H)
* Atx-1 -| Su(H)

## Genes
* Delta (106116811): neurogenic locus protein delta-like [K06051]
* Ser (106120107): protein serrate [K06052]
* Fng (106128246): fringe glycosyltransferase [K05948; EC 2.4.1.222]
* N (106117213): neurogenic locus Notch protein [K02599]
* Su(H) (106118195): suppressor of hairless protein [K06053]
* Hey (106123871): hairy/enhancer-of-split related with YRPW motif protein-like [K09091]
* dsh (106122762): segment polarity protein dishevelled homolog DVL-3 isoform X1 [K02353]
* numb (106123549): protein numb [K06057]
* Tace (106122629): ADAM 17-like protease [K06059; EC 3.4.24.86]
* Psn (106119910): presenilin homolog [K04505; EC 3.4.23.-]
* pen-2 (106124051): gamma-secretase subunit pen-2 [K06170]
* Nct (106117452): nicastrin [K06171]
* aph-1 (106124252): gamma-secretase subunit Aph-1b [K06172]
* nej (106113352): CREB-binding protein-like [K04498; EC 2.3.1.48]
* Gcn5 (106120720): histone acetyltransferase KAT2A [K06062; EC 2.3.1.48]
* Bx42 (106125807): puff-specific protein Bx42 isoform X1 [K06063]
* H (106120248): uncharacterized protein LOC106120248 [K06064]
* CtBP (106116284): C-terminal-binding protein [K04496; EC 1.1.1.428]
* Gro (106119484): protein groucho [K04497]
* 106119488: protein groucho-like isoform X1 [K04497]
* 106128482: corepressor interacting with RBPJ 1 [K06066]
* spen (106126523): protein split ends [K25100]
* HDAC1 (106121238): histone deacetylase Rpd3 [K06067; EC 3.5.1.98]
* Atx-1 (106121316): ataxin-1-like [K23616]

Name of this pathway: Notch signaling pathway - Papilio xuthus (Asian swallowtail)
KEGG pathway pxu04330
Class: Environmental Information Processing > Signal transduction
